# C5-Branched dibasic acid metabolism - Sulfurospirillum barnesii
KEGG pathway sba00660
Organism: Sulfurospirillum barnesii (Prokaryotes > Bacteria > Campylobacterota > Sulfurospirillum)
Derived from the reference map by orthology, which does not show that the pathway is active here.
Class: Metabolism > Carbohydrate metabolism

## Isoleucine biosynthesis, pyruvate => 2-oxobutanoate (module M00535, partly present)
Step 1: Pyruvate => (R)-2-Methylmalate. Reaction R07399. No gene is listed for this step.
Step 2: (R)-2-Methylmalate <=> 2-Methylmaleate. (R)-2-Methylmalate <=> 2-Methylmaleate + H2O (R03896, EC 4.2.1.35). Catalysed by 3-isopropylmalate/(R)-2-methylmalate dehydratase large subunit: Sulba_2524; 3-isopropylmalate/(R)-2-methylmalate dehydratase small subunit: Sulba_1564.
Step 3: 2-Methylmaleate <=> D-erythro-3-Methylmalate. 2-Methylmaleate + H2O <=> D-erythro-3-Methylmalate (R03898, EC 4.2.1.35). Catalysed by 3-isopropylmalate/(R)-2-methylmalate dehydratase large subunit: Sulba_2524; 3-isopropylmalate/(R)-2-methylmalate dehydratase small subunit: Sulba_1564.
Step 4: D-erythro-3-Methylmalate <=> 2-Oxobutanoate. 2-Oxobutanoate + CO2 + NADH + H+ <=> D-erythro-3-Methylmalate + NAD+ (R00994, EC 1.1.1.85). Catalysed by 3-isopropylmalate dehydrogenase: Sulba_1563.

## Further reactions
  Pyruvate => (S)-2-Acetolactate. (S)-2-Acetolactate + CO2 <=> 2 Pyruvate (R00226, EC 2.2.1.6). Catalysed by acetolactate synthase I/II/III large subunit: Sulba_1308; acetolactate synthase I/III small subunit: Sulba_1309.
  Itaconate <=> Itaconyl-CoA. ATP + Itaconate + CoA <=> ADP + Orthophosphate + Itaconyl-CoA (R02404, EC 6.2.1.5). Catalysed by succinyl-CoA synthetase alpha subunit: Sulba_1166; succinyl-CoA synthetase beta subunit: Sulba_1165.
